Amino acid metabolism > biosynthesis > aspartate family > aspartate-derived amino acids > methionine > salvage pathway
Malus domestica, MapMan bin assignment (PLAZA 5.0)

Identifier: 4.1.2.2.6.4
Parent bin: Amino acid metabolism > biosynthesis > aspartate family > aspartate-derived amino acids > methionine
Child terms with annotated genes: Amino acid metabolism > biosynthesis > aspartate family > aspartate-derived amino acids > methionine > salvage pathway > methylthioadenosine nucleosidase (MTN) (1); Amino acid metabolism > biosynthesis > aspartate family > aspartate-derived amino acids > methionine > salvage pathway > methylthioribose kinase (MTK) (3); Amino acid metabolism > biosynthesis > aspartate family > aspartate-derived amino acids > methionine > salvage pathway > methylthioribose-1-phosphate isomerase (MTI) (2); Amino acid metabolism > biosynthesis > aspartate family > aspartate-derived amino acids > methionine > salvage pathway > trifunctional methylthioribulose-1-phosphate dehydratase/enolase/phosphatase (DEP) (2); Amino acid metabolism > biosynthesis > aspartate family > aspartate-derived amino acids > methionine > salvage pathway > acireductone dioxygenase (ARD) (3)

Amino acid metabolism > biosynthesis > aspartate family > aspartate-derived amino acids > methionine > salvage pathway > methylthioadenosine nucleosidase (MTN) (1):
- MD10G1116600

Amino acid metabolism > biosynthesis > aspartate family > aspartate-derived amino acids > methionine > salvage pathway > methylthioribose kinase (MTK) (3):
- MD10G1098200
- MD10G1098700
- MD10G1147300

Amino acid metabolism > biosynthesis > aspartate family > aspartate-derived amino acids > methionine > salvage pathway > methylthioribose-1-phosphate isomerase (MTI) (2):
- MD02G1094700
- MD15G1219600

Amino acid metabolism > biosynthesis > aspartate family > aspartate-derived amino acids > methionine > salvage pathway > trifunctional methylthioribulose-1-phosphate dehydratase/enolase/phosphatase (DEP) (2):
MD03G1229100, MD11G1249900

Amino acid metabolism > biosynthesis > aspartate family > aspartate-derived amino acids > methionine > salvage pathway > acireductone dioxygenase (ARD) (3):
MD16G1199500, MD16G1199600, MD13G1199600
